Nitrogen metabolism in Rhizoctonia solani

Class: Energy metabolism. Proteins placed by automatic annotation (unreviewed entries).

Member: glutamate synthase (NADH) (EC 1.4.1.14). Genes: RSOLAG22IIIB_02002 (A0A0K6GBZ7)
  2 L-glutamate + NAD(+) = L-glutamine + 2-oxoglutarate + NADH + H(+) [RHEA:13753]
